S-adenosyl-L-methionine biosynthesis in Flavobacterium degerlachei

Class: Amino-acid biosynthesis. Proteins placed by automatic annotation (unreviewed entries).

Sub-pathway: S-adenosyl-L-methionine from L-methionine
Step 1 of 1: methionine adenosyltransferase (EC 2.5.1.6). Genes: metK (SAMN05444338_10667, A0A1H2Y0C0)
  L-methionine + ATP + H2O = S-adenosyl-L-methionine + phosphate + diphosphate [RHEA:21080]
